Nucleotide excision repair - Acetivibrio thermocellus ATCC 27405
KEGG pathway cth03420
Organism: Acetivibrio thermocellus ATCC 27405 (Prokaryotes > Bacteria > Clostridia > Acetivibrio)
Genes are placed on KEGG's reference pathway by orthology. The organism may not use every step.
Class: Genetic Information Processing > Replication and repair

Nucleotide excision repair (NER) is a mechanism to recognize and repair bulky DNA damage caused by compounds, environmental carcinogens, and exposure to UV-light. In humans hereditary defects in the NER pathway are linked to at least three diseases: xeroderma pigmentosum (XP), Cockayne syndrome (CS), and trichothiodystrophy (TTD). The repair of damaged DNA involves at least 30 polypeptides within two different sub-pathways of NER known as transcription-coupled repair (TCR-NER) and global genome repair (GGR-NER). TCR refers to the expedited repair of lesions located in the actively transcribed strand of genes by RNA polymerase II (RNAP II). In GGR-NER the first step of damage recognition involves XPC-hHR23B complex together with XPE complex (in prokaryotes, uvrAB complex). The following steps of GGR-NER and TCR-NER are similar.

Genes:
Cthe_2632: transcription-repair coupling factor [K03723; EC 5.6.2.4]
Cthe_0311: excinuclease ABC, [K03701]
Cthe_0309: excinuclease ABC, [K03702]
Cthe_2737: excinuclease ABC, [K03703]
